Malonyl-CoA biosynthesis in Pseudomonas linyingensis

Class: Lipid metabolism. Proteins placed by automatic annotation (unreviewed entries).

Sub-pathway: malonyl-CoA from acetyl-CoA
Step 1 of 1: biotin carboxylase (EC 6.3.4.14). Genes: SAMN05216201_10289 (A0A1H6T562)
  N(6)-biotinyl-L-lysyl-[protein] + hydrogencarbonate + ATP = N(6)-carboxybiotinyl-L-lysyl-[protein] + ADP + phosphate + H(+) [RHEA:13501]
Step 1 of 1: acetyl-CoA carboxytransferase (EC 2.1.3.15). Genes: accA (SAMN05216201_10313, A0A1H6UML7), accD (SAMN05216201_10618, A0A1H6X2T6)
  N(6)-carboxybiotinyl-L-lysyl-[protein] + acetyl-CoA = N(6)-biotinyl-L-lysyl-[protein] + malonyl-CoA [RHEA:54728]
